Lipid IV(A) biosynthesis in Aliidongia dinghuensis

Class: Glycolipid biosynthesis. Proteins placed by automatic annotation (unreviewed entries).

Sub-pathway: lipid IV(A) from (3R)-3-hydroxytetradecanoyl-[acyl-carrier-protein] and UDP-N-acetyl-alpha-D-glucosamine
Step 1 of 6: acyl-[acyl-carrier-protein]--UDP-N-acetylglucosamine O-acyltransferase (EC 2.3.1.129). Genes: lpxA (GCM10011611_53480, A0A8J2YYD4)
  a (3R)-hydroxyacyl-[ACP] + UDP-N-acetyl-alpha-D-glucosamine = a UDP-3-O-[(3R)-3-hydroxyacyl]-N-acetyl-alpha-D-glucosamine + holo-[ACP] [RHEA:67812]
Step 2 of 6: UDP-3-O-acyl-N-acetylglucosamine deacetylase (EC 3.5.1.108). Genes: lpxC (GCM10011611_24040, A0A8J2YTW6)
  a UDP-3-O-[(3R)-3-hydroxyacyl]-N-acetyl-alpha-D-glucosamine + H2O = a UDP-3-O-[(3R)-3-hydroxyacyl]-alpha-D-glucosamine + acetate [RHEA:67816]
Step 6 of 6: tetraacyldisaccharide 4'-kinase (EC 2.7.1.130). Genes: lpxK (GCM10011611_22350, A0A8J3E1X6)
  a lipid A disaccharide + ATP = a lipid IVA + ADP + H(+) [RHEA:67840]
